Starch and sucrose metabolism in Listeria ivanovii (strain ATCC BAA-678 / PAM 55)
Subsystem of Path2Models BMID000000140283, a genome-scale metabolic model of Listeria ivanovii (strain ATCC BAA-678 / PAM 55). It holds 21 reactions and 23 genes.
The model assigns no subsystems; reactions are grouped by the KEGG pathway of their KEGG reaction, so a group may be only a fragment of its pathway. Arrows are two-way because the pipeline did not curate directions.

- beta-D-fructofuranose 6-phosphate(2-) <-> alpha-D-glucose 6-phosphate(2-) in the intracellular. alpha-D-Glucose 6-phosphate ketol-isomerase (EC 5.3.1.9), encoded by LIV_2278.
- alpha-D-glucose 6-phosphate(2-) <-> alpha-D-glucose 1-phosphate(2-) in the intracellular. alpha-D-Glucose 1-phosphate 1,6-phosphomutase (EC 5.4.2.10, 5.4.2.2, 5.4.2.5, 5.4.2.6, 5.4.2.8), encoded by LIV_2382.
- H(+) + diphosphate(3-) + UDP-D-glucose(2-) <-> H(+) + UTP (3-) + alpha-D-glucose 1-phosphate(2-) in the intracellular. UTP:alpha-D-glucose-1-phosphate uridylyltransferase (EC 2.7.7.9), encoded by LIV_1025.
- sucrose + phosphate <-> beta-D-fructofuranose + alpha-D-glucose 1-phosphate(2-) in the intracellular. sucrose:phosphate alpha-D-glucosyltransferase (EC 2.4.1.7), encoded by LIV_0236 or LIV_2773.
- H(+) + ADP + beta-D-fructofuranose 6-phosphate(2-) <-> beta-D-fructofuranose + ATP in the intracellular. ATP:D-fructose 6-phosphotransferase (EC 2.7.1.1, 2.7.1.4), encoded by LIV_0747.
- sucrose + H2O <-> beta-D-fructofuranose + alpha-D-glucose in the intracellular. sucrose alpha-glucohydrolase (EC 3.2.1.20, 3.2.1.21, 3.2.1.22, 3.2.1.26, 3.2.1.48), encoded by LIV_0153.
- H(+) + alpha-D-glucose 6-phosphate(2-) + ADP <-> ATP + alpha-D-glucose in the intracellular. ATP:alpha-D-glucose 6-phosphotransferase (EC 2.7.1.1, 2.7.1.2), encoded by LIV_0439 or LIV_1290.
- H2O + D-glucoside <-> a primary alcohol + alpha-D-glucose in the intracellular. D-Glucoside glucohydrolase (EC 3.2.1.21), encoded by LIV_0301 or LIV_1571 or LIV_1705.
- maltose + H2O <-> 2 alpha-D-glucose in the intracellular. maltose glucohydrolase (EC 3.2.1.20), encoded by LIV_0153.
- starch + H2O <-> starch + alpha-D-glucose in the intracellular. 1,4-alpha-D-Glucan glucohydrolase (EC 3.2.1.10, 3.2.1.3), encoded by LIV_0154 or LIV_0235.
- H2O + isomaltose <-> D-glucopyranose + alpha-D-glucose in the intracellular. Isomaltose 6-alpha-D-glucanohydrolase (EC 3.2.1.10, 3.2.1.21), encoded by LIV_0154 or LIV_0235.
- H2O + alpha-D-glucose 6-phosphate(2-) <-> phosphate + alpha-D-glucose in the intracellular. alpha-D-Glucose 6-phosphate phosphohydrolase (EC 3.1.3.9), encoded by LIV_0439 or LIV_1290.
- H2O + alpha,alpha-trehalose 6-phosphate(2-) <-> D-glucopyranose + beta-D-glucose 6-phosphate(2-) in the intracellular. alpha,alpha-Trehalose-6-phosphate phosphoglucohydrolase (EC 3.2.1.122, 3.2.1.93), encoded by LIV_0077 or LIV_1057 or LIV_0800 or LIV_1207.
- beta-D-glucose 1-phosphate(2-) <-> beta-D-glucose 6-phosphate(2-) in the intracellular. beta-D-Glucose 1-phosphate 1,6-phosphomutase (EC 5.4.2.6), encoded by LIV_2764.
- H2O + maltose 6'-phosphate(2-) <-> D-glucopyranose + beta-D-glucose 6-phosphate(2-) in the intracellular. Maltose-6'-phosphate 6-phosphoglucohydrolase (EC 3.2.1.122), encoded by LIV_0077 or LIV_1057.
- maltose + phosphate <-> D-glucopyranose + beta-D-glucose 1-phosphate(2-) in the intracellular. Maltose:phosphate 1-beta-D-glucosyltransferase (EC 2.4.1.8), encoded by LIV_2113.
- maltose <-> D-glucopyranose + linear maltodextrin in the intracellular. 1,4-alpha-D-Glucan:1,4-alpha-D-glucan 4-alpha-D-glycosyltransferase (EC 2.4.1.25), encoded by LIV_0153.
- H2O + cellobiose <-> 2 beta-D-glucose in the intracellular. cellobiose glucohydrolase (EC 3.2.1.21), encoded by LIV_0301 or LIV_1571 or LIV_1705.
- H2O + Cellulose <-> beta-D-glucose + Cellulose in the intracellular. 1,4-beta-D-Glucan glucohydrolase (EC 3.2.1.21), encoded by LIV_0301 or LIV_1571 or LIV_1705.
- 2 H(+) + alpha,alpha-trehalose 6-phosphate(2-) + Protein histidine <-> alpha,alpha-trehalose + Protein N(pi)-phospho-L-histidine in the intracellular. R02780 (EC 2.7.1.69), encoded by LIV_0962 or LIV_1059 or LIV_1208.
- 2 H(+) + maltose 6'-phosphate(2-) + Protein histidine <-> maltose + Protein N(pi)-phospho-L-histidine in the intracellular. Protein-N(pai)-phosphohistidine:sugar N(pai)-phosphotransferase (EC 2.7.1.69), encoded by LIV_0962 or LIV_1059.